Chorismate biosynthesis in Streptococcus anginosus subsp. whileyi CCUG 39159

Class: Metabolic intermediate biosynthesis. Proteins placed by automatic annotation (unreviewed entries).

Sub-pathway: chorismate from D-erythrose 4-phosphate and phosphoenolpyruvate
Step 1 of 7: 3-deoxy-7-phosphoheptulonate synthase (EC 2.5.1.54). Genes: HMPREF1043_0943 (I0SFE6)
  D-erythrose 4-phosphate + phosphoenolpyruvate + H2O = 7-phospho-2-dehydro-3-deoxy-D-arabino-heptonate + phosphate [RHEA:14717]
Step 2 of 7: 3-dehydroquinate synthase (EC 4.2.3.4). Genes: aroB (HMPREF1043_1419, I0SEA1)
  7-phospho-2-dehydro-3-deoxy-D-arabino-heptonate = 3-dehydroquinate + phosphate [RHEA:21968]
Step 3 of 7: 3-dehydroquinate dehydratase (EC 4.2.1.10). Genes: aroD (HMPREF1043_1417, I0SE87)
  3-dehydroquinate = 3-dehydroshikimate + H2O [RHEA:21096]
Step 4 of 7: shikimate dehydrogenase (NADP(+)) (EC 1.1.1.25). Genes: aroE (HMPREF1043_1418, I0SDV2)
  shikimate + NADP(+) = 3-dehydroshikimate + NADPH + H(+) [RHEA:17737]
Step 5 of 7: shikimate kinase (EC 2.7.1.71). Genes: aroK (HMPREF1043_1427, I0SE20)
  shikimate + ATP = 3-phosphoshikimate + ADP + H(+) [RHEA:13121]
Step 6 of 7: 3-phosphoshikimate 1-carboxyvinyltransferase (EC 2.5.1.19). Genes: aroA (HMPREF1043_1426, I0SE76)
  3-phosphoshikimate + phosphoenolpyruvate = 5-O-(1-carboxyvinyl)-3-phosphoshikimate + phosphate [RHEA:21256]
Step 7 of 7: chorismate synthase (EC 4.2.3.5). Genes: aroC (HMPREF1043_1420, I0SE25)
  5-O-(1-carboxyvinyl)-3-phosphoshikimate = chorismate + phosphate [RHEA:21020]
